Organism: Amycolatopsis orientalis. Proteins placed by automatic annotation (unreviewed entries).

Sub-pathway: N-formimidoyl-L-glutamate from L-histidine
Step 1 of 3: histidine ammonia-lyase (EC 4.3.1.3). Genes: SD37_34895 (A0A193C715)
  L-histidine = trans-urocanate + NH4(+) [RHEA:21232]
Step 2 of 3: urocanate hydratase (EC 4.2.1.49). Genes: hutU (SD37_34890, A0A193C6Q1)
  4-imidazolone-5-propanoate = trans-urocanate + H2O [RHEA:13101]
Step 3 of 3: imidazolonepropionase (EC 3.5.2.7). Genes: hutI (SD37_34875, A0A193C7D7)
  4-imidazolone-5-propanoate + H2O = N-formimidoyl-L-glutamate [RHEA:23660]

Pathway: L-histidine degradation into L-glutamate (amino-acid degradation) in Amycolatopsis orientalis.
